L-proline biosynthesis in Pectinatus cerevisiiphilus

Class: Amino-acid biosynthesis. Proteins placed by automatic annotation (unreviewed entries).

Sub-pathway: L-glutamate 5-semialdehyde from L-glutamate
Step 1 of 2: glutamate 5-kinase (EC 2.7.2.11). Genes: proB (EDC37_109108, A0A4R3K7C3)
  L-glutamate + ATP = L-glutamyl 5-phosphate + ADP [RHEA:14877]
Step 2 of 2: glutamate-5-semialdehyde dehydrogenase (EC 1.2.1.41). Genes: proA (EDC37_109107, A0A4R3K7H6)
  L-glutamate 5-semialdehyde + phosphate + NADP(+) = L-glutamyl 5-phosphate + NADPH + H(+) [RHEA:19541]

Sub-pathway: L-proline from L-glutamate 5-semialdehyde
Step 1 of 1: pyrroline-5-carboxylate reductase (EC 1.5.1.2). Genes: proC (EDC37_10998, A0A4R3K7B5)
  L-proline + NAD(+) = (S)-1-pyrroline-5-carboxylate + NADH + 2 H(+) [RHEA:14105]
  L-proline + NADP(+) = (S)-1-pyrroline-5-carboxylate + NADPH + 2 H(+) [RHEA:14109]
